Organism: Phyllostachys edulis
Source: MapMan bin assignment (PLAZA 5.0)

Core modules (34):
PH02Gene00125, PH02Gene01678, PH02Gene01700, PH02Gene02462, PH02Gene03275, PH02Gene04051, PH02Gene04305, PH02Gene05272, PH02Gene05667, PH02Gene06103, PH02Gene08248, PH02Gene10301, PH02Gene12457, PH02Gene12581, PH02Gene13159, PH02Gene14002, PH02Gene15209, PH02Gene15816, PH02Gene17389, PH02Gene20746, PH02Gene23136, PH02Gene23405, PH02Gene25139, PH02Gene28310, PH02Gene29773,
PH02Gene31121, PH02Gene33041, PH02Gene34119, PH02Gene36835, PH02Gene39133, PH02Gene41598, PH02Gene43714, PH02Gene48172, PH02Gene50844

BAF-type modules (17):
PH02Gene33132, PH02Gene27236, PH02Gene21637, PH02Gene35373, PH02Gene50179, PH02Gene00836, PH02Gene35535, PH02Gene12550, PH02Gene13407, PH02Gene44414, PH02Gene16065, PH02Gene30455, PH02Gene12756, PH02Gene14983, PH02Gene35495, PH02Gene21715, PH02Gene32428

Plant-specific components (20):
PH02Gene01657, PH02Gene02924, PH02Gene04734, PH02Gene05868, PH02Gene09035, PH02Gene10987, PH02Gene16390, PH02Gene18552, PH02Gene18635, PH02Gene19813, PH02Gene20052, PH02Gene21288, PH02Gene21483, PH02Gene21484, PH02Gene21689, PH02Gene29876, PH02Gene38730, PH02Gene41691, PH02Gene41828, PH02Gene43668

MapMan bin: Chromatin organisation > nucleosome remodeling > SWI/SNF chromatin remodeling complexes
Identifier: 12.4.1
Parent bin: Chromatin organisation > nucleosome remodeling
Child terms with annotated genes: Chromatin organisation > nucleosome remodeling > SWI/SNF chromatin remodeling complexes > core modules (34); Chromatin organisation > nucleosome remodeling > SWI/SNF chromatin remodeling complexes > BAF-type modules (17); Chromatin organisation > nucleosome remodeling > SWI/SNF chromatin remodeling complexes > plant-specific components (20)
